Propanoate metabolism - Marilutibacter alkalisoli
KEGG pathway lyj00640
Organism: Marilutibacter alkalisoli (Prokaryotes > Bacteria > other Gammaproteobacteria > Marilutibacter)
Projected from a reference pathway through KEGG orthologs, so not all of it need apply to this organism.
Class: Metabolism > Carbohydrate metabolism

Methylcitrate cycle (module M00982, complete in this genome)
Step 1: Oxaloacetate + Propanoyl-CoA <=> 2-Methylcitrate. 2-Methylcitrate + CoA <=> Propanoyl-CoA + Oxaloacetate + H2O (R00931, EC 2.3.3.5). Catalysed by 2-methylcitrate synthase: prpC (FKV23_04940).
Step 2: 2-Methylcitrate => 2-Methyl-trans-aconitate. 2-Methylcitrate <=> 2-Methyl-trans-aconitate + H2O (R11263, EC 4.2.1.117). Catalysed by 2-methylcitrate dehydratase (2-methyl-trans-aconitate forming): acnD (FKV23_02120).
Step 3: 2-Methyl-trans-aconitate <=> (Z)-But-2-ene-1,2,3-tricarboxylate (R11264, EC 5.3.3.-). Catalysed by 2-methylaconitate isomerase: prpF (FKV23_02115).
Step 4: (Z)-But-2-ene-1,2,3-tricarboxylate <=> (2S,3R)-3-Hydroxybutane-1,2,3-tricarboxylate. (2S,3R)-3-Hydroxybutane-1,2,3-tricarboxylate <=> (Z)-But-2-ene-1,2,3-tricarboxylate + H2O (R04425, EC 4.2.1.99). Catalysed by aconitate hydratase 2 / 2-methylisocitrate dehydratase: acnB (FKV23_07805); aconitate hydratase A / 2-methylisocitrate dehydratase: acnA (FKV23_07790).
Step 5: (2S,3R)-3-Hydroxybutane-1,2,3-tricarboxylate <=> Succinate. (2S,3R)-3-Hydroxybutane-1,2,3-tricarboxylate <=> Pyruvate + Succinate (R00409, EC 4.1.3.30). Catalysed by isocitrate/methylisocitrate lyase: aceA (FKV23_15685); methylisocitrate lyase: prpB (FKV23_04935).
Step 6: Succinate => Fumarate. Quinone + Succinate <=> Hydroquinone + Fumarate (R02164, EC 1.3.5.1). Catalysed by succinate dehydrogenase flavoprotein subunit: FKV23_08855; succinate dehydrogenase iron-sulfur subunit: FKV23_08850; succinate dehydrogenase cytochrome b subunit: sdhC (FKV23_08865); succinate dehydrogenase membrane anchor subunit: sdhD (FKV23_08860).
Step 7: Fumarate => (S)-Malate. (S)-Malate <=> Fumarate + H2O (R01082, EC 4.2.1.2). Catalysed by fumarate hydratase, class I: FKV23_08980; fumarate hydratase, class II: FKV23_07400.
Step 8: (S)-Malate => Oxaloacetate. (S)-Malate + NAD+ <=> Oxaloacetate + NADH + H+ (R00342, EC 1.1.1.37). Catalysed by malate dehydrogenase: FKV23_11660.

Further reactions
Propenoyl-CoA <=> 3-Hydroxypropionyl-CoA. 3-Hydroxypropionyl-CoA <=> Propenoyl-CoA + H2O (R03045, EC 4.2.1.17). Catalysed by 3-hydroxyacyl-CoA dehydrogenase / enoyl-CoA hydratase / 3-hydroxybutyryl-CoA epimerase: FKV23_10750.
Propanoyl-CoA <=> Propionyladenylate. Propionyladenylate + CoA <=> AMP + Propanoyl-CoA (R00926, EC 6.2.1.1, 6.2.1.17). Catalysed by acetyl-CoA synthetase: acs (FKV23_16685); propionyl-CoA synthetase: prpE (FKV23_04930).
Propionyladenylate <=> Propanoate. ATP + Propanoate <=> Diphosphate + Propionyladenylate (R01354, EC 6.2.1.1, 6.2.1.17). Catalysed by acetyl-CoA synthetase: acs; propionyl-CoA synthetase: prpE.
Thiamin diphosphate + 2-Oxobutanoate => 2-(alpha-Hydroxypropyl)thiamine diphosphate. 2-Oxobutanoate + Thiamin diphosphate <=> 2-(alpha-Hydroxypropyl)thiamine diphosphate + CO2 (R10996, EC 1.2.4.4). Catalysed by 2-oxoisovalerate dehydrogenase E1 component subunit alpha: pdhA (FKV23_14135); 2-oxoisovalerate dehydrogenase E1 component subunit beta: FKV23_14140; 2-oxoisovalerate dehydrogenase E1 component: FKV23_08900.
2-(alpha-Hydroxypropyl)thiamine diphosphate + Enzyme N6-(lipoyl)lysine <=> Enzyme N6-(S-propyldihydrolipoyl)lysine + Thiamin diphosphate (R10997, EC 1.2.4.4). Catalysed by 2-oxoisovalerate dehydrogenase E1 component subunit alpha: pdhA; 2-oxoisovalerate dehydrogenase E1 component subunit beta: FKV23_14140; 2-oxoisovalerate dehydrogenase E1 component: FKV23_08900.
Enzyme N6-(S-propyldihydrolipoyl)lysine => Enzyme N6-(dihydrolipoyl)lysine + Propanoyl-CoA. Propanoyl-CoA + Enzyme N6-(dihydrolipoyl)lysine <=> CoA + Enzyme N6-(S-propyldihydrolipoyl)lysine (R10998, EC 2.3.1.168). Catalysed by 2-oxoisovalerate dehydrogenase E2 component (dihydrolipoyl transacylase): FKV23_14145.
Enzyme N6-(dihydrolipoyl)lysine => Enzyme N6-(lipoyl)lysine. Enzyme N6-(dihydrolipoyl)lysine + NAD+ <=> Enzyme N6-(lipoyl)lysine + NADH + H+ (R07618, EC 1.8.1.4). Catalysed by dihydrolipoyl dehydrogenase: lpdA (FKV23_01985), lpdA (FKV23_07365).
Propenoyl-CoA => Propanoyl-CoA. Propanoyl-CoA + NADP+ <=> Propenoyl-CoA + NADPH + H+ (R00919, EC 1.3.1.-). Catalysed by acrylyl-CoA reductase (NADPH): FKV23_07355, FKV23_09900.
Acetyl-CoA => Malonyl-CoA. ATP + Acetyl-CoA + HCO3- <=> ADP + Orthophosphate + Malonyl-CoA (R00742, EC 6.4.1.2). Catalysed by acetyl-CoA carboxylase, biotin carboxylase subunit: accC (FKV23_02325); acetyl-CoA carboxylase carboxyl transferase subunit alpha: FKV23_11565; acetyl-CoA carboxylase carboxyl transferase subunit beta: FKV23_06670; acetyl-CoA carboxylase biotin carboxyl carrier protein: FKV23_02330.
Succinate <=> Succinyl-CoA. ATP + Succinate + CoA <=> ADP + Orthophosphate + Succinyl-CoA (R00405, EC 6.2.1.5). Catalysed by succinyl-CoA synthetase alpha subunit: sucD (FKV23_13195); succinyl-CoA synthetase beta subunit: sucC (FKV23_13200).

Modules complete in this genome
Methylcitrate cycle (M00982)
